# Selenocompound metabolism - Pseudomonas nanhaiensis
KEGG pathway pnn00450
Organism: Pseudomonas nanhaiensis (Prokaryotes > Bacteria > other Gammaproteobacteria > Halopseudomonas)
Genes are placed on KEGG's reference pathway by orthology. The organism may not use every step.
Only part of this genome's gene assignments is listed here.
Class: Metabolism > Metabolism of other amino acids

## Reactions
L-Selenocysteine => L-Alanine + Hydrogen selenide. L-Selenocysteine + Reduced acceptor <=> Hydrogen selenide + L-Alanine + Acceptor (R03599, EC 4.4.1.16). Catalysed by cysteine desulfurase / selenocysteine lyase: KEM63_07880.
Hydrogen selenide => Selenophosphoric acid. ATP + Hydrogen selenide + H2O <=> AMP + Selenophosphoric acid + Orthophosphate (R03595, EC 2.7.9.3). Catalysed by selenide, water dikinase: selD (KEM63_06995).
L-Seryl-tRNA(Sec) + Selenophosphoric acid => L-Selenocysteinyl-tRNA(Sec). L-Seryl-tRNA(Sec) + Selenophosphoric acid <=> L-Selenocysteinyl-tRNA(Sec) + Orthophosphate (R08219, EC 2.9.1.1). Catalysed by L-seryl-tRNA(Ser) seleniumtransferase: selA (KEM63_06900).
Selenate => Adenylyl selenate. ATP + Selenate <=> Diphosphate + Adenylyl selenate (R04929, EC 2.7.7.4). Catalysed by bifunctional enzyme CysN/CysC: cysN (KEM63_13570); sulfate adenylyltransferase subunit 2: cysD (KEM63_13580).
Selenohomocysteine => L-Selenomethionine. Selenohomocysteine + 5-Methyltetrahydropteroyltri-L-glutamate <=> L-Selenomethionine + Tetrahydropteroyltri-L-glutamate (R09365, EC 2.1.1.13). Catalysed by 5-methyltetrahydrofolate--homocysteine methyltransferase: metH (KEM63_09170).
L-Selenomethionine => Selenomethionyl-tRNA(Met). ATP + L-Selenomethionine + tRNA(Met) <=> AMP + Diphosphate + Selenomethionyl-tRNA(Met) (R04773, EC 6.1.1.10). Catalysed by methionyl-tRNA synthetase: metG (KEM63_06320).
Selenite => Hydrogen selenide. Hydrogen selenide + 3 NADP+ + 3 H2O <=> Selenite + 3 NADPH + 5 H+ (R03596, EC 1.8.1.9). Catalysed by thioredoxin reductase (NADPH): KEM63_00260.
Methylselenic acid => Methaneselenol. 2 NADPH + 2 H+ + Methylselenic acid <=> 2 NADP+ + 2 H2O + Methaneselenol (R09372, EC 1.8.1.9). Catalysed by thioredoxin reductase (NADPH): KEM63_00260.
